Alanine, aspartate and glutamate metabolism in Plasmodium yoelii yoelii 17XNL
Subsystem of Path2Models BMID000000141419, a genome-scale metabolic model of Plasmodium yoelii yoelii 17XNL. It holds 16 reactions and 12 genes.
The model assigns no subsystems; reactions are grouped by the KEGG pathway of their KEGG reaction, so a group may be only a fragment of its pathway. Arrows are two-way because the pipeline did not curate directions.

1. N6-(1,2-dicarboxyethyl)AMP AMP-lyase (fumarate-forming) (MNXR514_i), EC 4.3.2.2
   AMP + fumarate(2-) ⇌ N(6)-(1,2-dicarboxylatoethyl)-AMP(4-)  (intracellular)
   Genes: PY05969
   KEGG R01083

2. IMP:L-aspartate ligase (GDP-forming) (MNXR54990_i), EC 6.3.4.4
   H(+) + IMP(2-) + L-aspartate(1-) + GTP ⇌ 2 H(+) + GDP(2-) + N(6)-(1,2-dicarboxylatoethyl)-AMP(4-) + phosphate  (intracellular)
   Genes: PY03301
   KEGG R01135

3. hydrogen-carbonate:L-glutamine amido-ligase (ADP-forming, carbamate-phosphorylating) (MNXR33037_i), EC 6.3.5.5
   H2O + 2 ATP + L-glutamine zwitterion + bicarbonate ⇌ 2 H(+) + carbamoyl phosphate(2-) + 2 ADP + L-glutamate + phosphate  (intracellular)
   Genes: PY04781
   KEGG R00575

4. carbamoyl-phosphate:L-aspartate carbamoyltransferase (MNXR856_i), EC 2.1.3.2
   H(+) + N-carbamoyl-L-aspartate(2-) + phosphate ⇌ carbamoyl phosphate(2-) + L-aspartate(1-)  (intracellular)
   Genes: PY06210
   KEGG R01397

5. L-aspartate:L-glutamine amido-ligase (AMP-forming) (MNXR33036_i), EC 6.3.5.4
   H2O + ATP + L-glutamine zwitterion + L-aspartate(1-) ⇌ H(+) + diphosphate(3-) + AMP + L-asparagine zwitterion + L-glutamate  (intracellular)
   Genes: PY02906
   KEGG R00578

6. L-aspartate:ammonia ligase (AMP-forming) (MNXR844_i), EC 6.3.1.1, 6.3.5.4
   H(+) + diphosphate(3-) + AMP + L-asparagine zwitterion ⇌ NH4(+) + ATP + L-aspartate(1-)  (intracellular)
   Genes: PY02906
   KEGG R00483

7. L-Aspartate:2-oxoglutarate aminotransferase (MNXR32641_i), EC 2.6.1.1
   oxaloacetate + L-glutamate ⇌ 2-oxoglutarate + L-aspartate(1-)  (intracellular)
   Genes: PY00897
   KEGG R00355

8. L-Glutamate:NADP+ oxidoreductase (transaminating) (MNXR31609_i), EC 1.4.1.13
   H(+) + 2-oxoglutarate + L-glutamine zwitterion + NADPH ⇌ NADP(+) + 2 L-glutamate  (intracellular)
   Genes: PY03719 or PY00897 or PY01264 or PY03701 or PY04261
   KEGG R00114

9. L-glutamate:NAD+ oxidoreductase (transaminating) (MNXR31608_i), EC 1.4.1.14
   H(+) + NADH(2-) + 2-oxoglutarate + L-glutamine zwitterion ⇌ NAD(+) + 2 L-glutamate  (intracellular)
   Genes: PY03719 or PY00897 or PY01264 or PY03701 or PY04261
   KEGG R00093

10. L-glutamate:NAD+ oxidoreductase (deaminating) (MNXR32818_i), EC 1.4.1.2, 1.4.1.3, 1.4.1.4
   H2O + NAD(+) + L-glutamate ⇌ H(+) + NADH(2-) + NH4(+) + 2-oxoglutarate  (intracellular)
   Genes: PY03701 or PY01264 or PY04261 or PY00897 or PY03719
   KEGG R00243

11. L-Glutamate:NADP+ oxidoreductase (deaminating) (MNXR33333_i), EC 1.4.1.13, 1.4.1.2, 1.4.1.3, 1.4.1.4
   H2O + NADP(+) + L-glutamate ⇌ H(+) + NH4(+) + 2-oxoglutarate + NADPH  (intracellular)
   Genes: PY01264 or PY04261 or PY00897 or PY03701 or PY03719
   KEGG R00248

12. L-Alanine:2-oxoglutarate aminotransferase (MNXR32635_i), EC 2.6.1.2
   pyruvate + L-glutamate ⇌ 2-oxoglutarate + L-alanine zwitterion  (intracellular)
   Genes: PY00897
   KEGG R00258

13. L-Glutamate:ammonia ligase (ADP-forming) (MNXR32767_i), EC 6.3.1.2
   H(+) + L-glutamine zwitterion + ADP + phosphate ⇌ NH4(+) + ATP + L-glutamate  (intracellular)
   Genes: PY04688
   KEGG R00253

14. L-glutamine:D-fructose-6-phosphate isomerase (deaminating) (MNXR37162_i), EC 2.6.1.16
   L-glutamine zwitterion + beta-D-fructofuranose 6-phosphate(2-) ⇌ 2-ammonio-2-deoxy-D-glucopyranose 6-phosphate(1-) + L-glutamate  (intracellular)
   Genes: PY00101
   KEGG R00768

15. L-Glutamine amidohydrolase (MNXR32746_i), EC 1.4.1.13, 1.4.7.1, 3.5.1.2, 3.5.1.38, 4.3.3.6, 6.3.5.4, 6.3.5.5
   H2O + L-glutamine zwitterion ⇌ NH4(+) + L-glutamate  (intracellular)
   Genes: PY04688
   KEGG R00256

16. L-Asparagine amidohydrolase (MNXR842_i), EC 3.5.1.1, 3.5.1.38, 3.5.5.4
   NH4(+) + L-aspartate(1-) ⇌ L-asparagine zwitterion + H2O  (intracellular)
   Genes: PY02906
   KEGG R00485